Pyruvate fermentation to lactate in Dryoscopus gambensis

Class: Fermentation. Proteins placed by automatic annotation (unreviewed entries).

Sub-pathway: (S)-lactate from pyruvate
Step 1 of 1: L-lactate dehydrogenase (EC 1.1.1.27). Genes: Ldhb (DRYGAM_R10987, A0A851E8T5), Ldha (DRYGAM_R07536, A0A851ERT7)
  (S)-lactate + NAD(+) = pyruvate + NADH + H(+) [RHEA:23444]
